Organism: Paraburkholderia steynii. Proteins placed by automatic annotation (unreviewed entries).

Member: thymidylate synthase (EC 2.1.1.45). Genes: thyA (BZM27_46585, A0A4R0X839), thyA (SAMN04487926_101621, A0A7Z7B0N5)
  dUMP + (6R)-5,10-methylene-5,6,7,8-tetrahydrofolate = 7,8-dihydrofolate + dTMP [RHEA:12104]

Pathway: dTTP biosynthesis (pyrimidine metabolism) in Paraburkholderia steynii.
